Organism: Glycine max
Source: MapMan bin assignment (MapMan store resource 533)

Genes assigned to this bin (2):
- LOC100813186 (NEDD8-conjugating enzyme Ubc12-like)
- LOC100783122 (NEDD8-conjugating enzyme Ubc12)

MapMan bin: Protein homeostasis > ubiquitin-proteasome system > ubiquitin-fold protein conjugation > RUB/NEDD8 conjugation (neddylation) > RUB conjugation E2 protein (RCE1)
Identifier: 19.2.2.3.3
Parent bin: Protein homeostasis > ubiquitin-proteasome system > ubiquitin-fold protein conjugation > RUB/NEDD8 conjugation (neddylation)
